A KEGG organism pathway
Organism: Halorhabdus tiamatea (Prokaryotes > Archaea > Methanobacteriota > Halorhabdus)
Derived from the reference map by orthology, which does not show that the pathway is active here.
Only part of this genome's gene assignments is listed here.

[Reactions]
  L-Glutamate => gamma-L-Glutamyl-L-cysteine. ATP + L-Glutamate + L-Cysteine <=> ADP + Orthophosphate + gamma-L-Glutamyl-L-cysteine (R00894, EC 6.3.2.2). Catalysed by glutamate---cysteine ligase / carboxylate-amine ligase: HTIA_0331.
  NADP+ => NADPH. Isocitrate + NADP+ <=> 2-Oxoglutarate + CO2 + NADPH + H+ (R00267, EC 1.1.1.42). Catalysed by isocitrate dehydrogenase: HTIA_0464.
  Bis-gamma-glutamylcystine => gamma-L-Glutamyl-L-cysteine. 2 gamma-L-Glutamyl-L-cysteine + NADP+ <=> Bis-gamma-glutamylcystine + NADPH + H+ (R02742, EC 1.8.1.13). Catalysed by bis-gamma-glutamylcystine reductase: HTIA_0745.

This pathway is Glutathione metabolism - Halorhabdus tiamatea.
KEGG pathway hti00480
Class: Metabolism > Metabolism of other amino acids
